Organism: Brachypodium distachyon
Source: MapMan bin assignment (PLAZA 5.0)

Genes assigned to this bin (16):
LOC100842143, LOC100841235, LOC100822989, LOC100828823, Bradi3g32800, LOC100829603, LOC100822230, LOC100844153, LOC100831085, LOC100826586, LOC100821623, LOC100824272, LOC100838561, LOC100846117, LOC100838870, LOC100823529

MapMan bin: Protein modification > phosphorylation > TKL protein kinase superfamily > RLCK-IX receptor-like protein kinase families > receptor-like protein kinase (RLCK-IXb)
Identifier: 18.4.1.39.2
Parent bin: Protein modification > phosphorylation > TKL protein kinase superfamily > RLCK-IX receptor-like protein kinase families
